Carbapenem biosynthesis - Purpureocillium lilacinum
KEGG pathway plj00332
Organism: Purpureocillium lilacinum (Eukaryotes > Fungi > Ascomycetes > Sordariomycetes)
Genes are placed on KEGG's reference pathway by orthology. The organism may not use every step.
Class: Metabolism > Biosynthesis of other secondary metabolites

Reactions:
L-Glutamate => L-Glutamyl 5-phosphate. ATP + L-Glutamate <=> ADP + L-Glutamyl 5-phosphate (R00239, EC 2.7.2.11). Catalysed by glutamate 5-kinase: PLICBS_002854 (28887614).
L-Glutamyl 5-phosphate => L-Glutamate 5-semialdehyde. L-Glutamate 5-semialdehyde + Orthophosphate + NADP+ <=> L-Glutamyl 5-phosphate + NADPH + H+ (R03313, EC 1.2.1.41). Catalysed by glutamate-5-semialdehyde dehydrogenase: PLICBS_004970 (28890682).
